L-cysteine biosynthesis in Franzmannia pantelleriensis

Class: Amino-acid biosynthesis. Proteins placed by automatic annotation (unreviewed entries).

Sub-pathway: L-cysteine from L-serine
Step 2 of 2: cysteine synthase (EC 2.5.1.47). Genes: SAMN05192555_11531 (A0A1G9UDM8)
  O-acetyl-L-serine + hydrogen sulfide = L-cysteine + acetate [RHEA:14829]
